Organism: Carpinus fangiana
Source: MapMan bin assignment (PLAZA 5.0)

Genes assigned to this bin (2):
- Cfa025486
- Cfa002722

MapMan bin: RNA biosynthesis > DNA-dependent RNA polymerase (Pol) complexes > Pol I-V shared regulatory components > subunit 8
Identifier: 15.1.6.6
Parent bin: RNA biosynthesis > DNA-dependent RNA polymerase (Pol) complexes > Pol I-V shared regulatory components
